One subsystem of EMBL GEMs Celeribacter halophilus CGMCC 1 8891, a genome-scale metabolic model of Celeribacter halophilus CGMCC 1 8891: 3 reactions and 8 genes.
The model file names no subsystems; reactions are grouped by the subsystem or pathway that their identifiers have in BiGG, VMH, KEGG or MetaCyc, so a group may be only a fragment of its pathway.

1. Glutamine synthetase, EC 6.3.1.2
   ATP + L-Glutamate + Ammonium → ADP + L-Glutamine + H+ + Phosphate  (cytosol)
   Genes: glnT or LX82_RS00790 or glnA

2. Glutamate synthase (NADPH), EC 1.4.1.13
   2-Oxoglutarate + L-Glutamine + H+ + NADPH → 2 L-Glutamate + NADP+  (cytosol)
   Genes: (LX82_RS07070 and LX82_RS03100) or (LX82_RS16965 and gltB)

3. Glutamate dehydrogenase (NADP), EC 1.4.1.4
   L-Glutamate + H2O + NADP+ ⇌ 2-Oxoglutarate + H+ + NADPH + Ammonium  (cytosol)
   Genes: gdhA

Subsystem: Glutamate metabolism